Organism: Actinomycetospora cinnamomea. Proteins placed by automatic annotation (unreviewed entries).

Sub-pathway: (S)-tetrahydrodipicolinate from L-aspartate
Step 1 of 4: aspartate kinase (EC 2.7.2.4). Genes: C8D89_10681 (A0A2U1FB79)
  L-aspartate + ATP = 4-phospho-L-aspartate + ADP [RHEA:23776]
Step 2 of 4: aspartate-semialdehyde dehydrogenase (EC 1.2.1.11). Genes: asd (C8D89_10680, A0A2U1FB57)
  L-aspartate 4-semialdehyde + phosphate + NADP(+) = 4-phospho-L-aspartate + NADPH + H(+) [RHEA:24284]
Step 3 of 4: 4-hydroxy-tetrahydrodipicolinate synthase (EC 4.3.3.7). Genes: dapA (C8D89_10763, A0A2U1F9P2)
  L-aspartate 4-semialdehyde + pyruvate = (2S,4S)-4-hydroxy-2,3,4,5-tetrahydrodipicolinate + H2O + H(+) [RHEA:34171]
Step 4 of 4: 4-hydroxy-tetrahydrodipicolinate reductase (EC 1.17.1.8). Genes: dapB (C8D89_101280, A0A2U1FQJ3)
  (S)-2,3,4,5-tetrahydrodipicolinate + NAD(+) + H2O = (2S,4S)-4-hydroxy-2,3,4,5-tetrahydrodipicolinate + NADH + H(+) [RHEA:35323]
  (S)-2,3,4,5-tetrahydrodipicolinate + NADP(+) + H2O = (2S,4S)-4-hydroxy-2,3,4,5-tetrahydrodipicolinate + NADPH + H(+) [RHEA:35331]

Sub-pathway: LL-2,6-diaminopimelate from (S)-tetrahydrodipicolinate (succinylase route)
Step 1 of 3: 2,3,4,5-tetrahydropyridine-2,6-dicarboxylate N-succinyltransferase (EC 2.3.1.117). Genes: dapD (C8D89_108179, A0A2U1F8R9)
  (S)-2,3,4,5-tetrahydrodipicolinate + succinyl-CoA + H2O = (S)-2-succinylamino-6-oxoheptanedioate + CoA [RHEA:17325]

Sub-pathway: DL-2,6-diaminopimelate from LL-2,6-diaminopimelate
Step 1 of 1: diaminopimelate epimerase (EC 5.1.1.7). Genes: dapF (C8D89_101192, A0A2U1FQ74)
  (2S,6S)-2,6-diaminopimelate = meso-2,6-diaminopimelate [RHEA:15393]

Sub-pathway: L-lysine from DL-2,6-diaminopimelate
Step 1 of 1: diaminopimelate decarboxylase (EC 4.1.1.20). Genes: lysA (C8D89_101617, A0A2U1FRQ7)
  meso-2,6-diaminopimelate + H(+) = L-lysine + CO2 [RHEA:15101]

Pathway: L-lysine biosynthesis via DAP pathway (amino-acid biosynthesis) in Actinomycetospora cinnamomea.
